Organism: Triticum aestivum

Inferred computationally, by protein orthology, from the curated rice pathway; names of forms and residue numbers follow that pathway's proteins.

Steps:

Step 1. stachyose synthase
galactinol + raffinose => myo-inositol + stachyose
Compartment: cytosol
Catalyst: Homologues of stachyose synthetase (LOC_Os07g10840), hydrolase activity, hydrolyzing O-glycosyl compounds (EC 3.2.1)
Where:
  galactinol = alpha-D-galactosyl-(1->3)-1D-myo-inositol
  Homologues of stachyose synthetase (LOC_Os07g10840) = any of LOC123068960, LOC123060420, LOC100682404

Members (3): LOC100682404, LOC123060420, LOC123068960

These steps make up the pathway: Stachyose biosynthesis
Plant Reactome R-TAE-1119417; GO: stachyose biosynthetic process (GO:0033532)

Part of: Carbohydrate metabolism